oleate biosynthesis I (plants)

Organism: Kalanchoe laxiflora
Source: KlaxifloraCyc enzyme list, placed on PMN pathways by enzyme name (computationally predicted pathway/genome database)

Reactions in order:
1. a stearoyl-[acp] + 2 reduced ferredoxin [iron-sulfur] cluster + dioxygen + 2 H+ => an oleoyl-[acp] + 2 oxidized ferredoxin [iron-sulfur] cluster + 2 H2O (EC 1.14.19.2; RXN-7903)
   enzyme: stearoyl-[acyl-carrier-protein] 9-desaturase, encoded by Kalax.0220s0027, Kalax.0044s0138, Kalax.0108s0037, Kalax.0062s0078, Kalax.0414s0006, Kalax.0619s0003, Kalax.0151s0031, Kalax.0538s0006
2. an oleoyl-[acp] + H2O => a soluble [acyl-carrier protein] + oleate + H+ (EC 3.1.2.14; 3.1.2.14-RXN)
   enzyme: Oleoyl-[acyl-carrier-protein] hydrolase, encoded by Kalax.0411s0017, Kalax.0236s0060, Kalax.0503s0006, Kalax.0468s0034, Kalax.0245s0008, Kalax.0054s0093, Kalax.0089s0074, Kalax.0054s0014, Kalax.0108s0050, Kalax.0006s0089, Kalax.0051s0048, Kalax.0574s0016, Kalax.0499s0018, Kalax.0015s0014, Kalax.0925s0011, Kalax.0632s0018, Kalax.0073s0013, Kalax.1304s0009, Kalax.0037s0134
3. oleate + coenzyme A + ATP => oleoyl-CoA + AMP + diphosphate (EC 6.2.1.3; RXN-9644)
   enzyme: acyl-CoA synthetase, encoded by Kalax.0814s0012, Kalax.0116s0015, Kalax.0418s0032, Kalax.0841s0001, Kalax.0022s0101, Kalax.0175s0016, Kalax.0470s0035, Kalax.0537s0001, Kalax.0046s0097, Kalax.0296s0044, Kalax.0503s0015, Kalax.0038s0077, Kalax.0056s0030, Kalax.0056s0160, Kalax.0618s0011, Kalax.0009s0270, Kalax.0358s0022, Kalax.0604s0012, Kalax.0397s0009, Kalax.0108s0058, Kalax.0097s0077, Kalax.0196s0047, Kalax.0068s0077, Kalax.0285s0031, Kalax.0770s0002, Kalax.0252s0012, Kalax.0982s0004, Kalax.0071s0014

Genes (55): Kalax.0220s0027, Kalax.0044s0138, Kalax.0108s0037, Kalax.0062s0078, Kalax.0414s0006, Kalax.0619s0003, Kalax.0151s0031, Kalax.0538s0006, Kalax.0411s0017, Kalax.0236s0060, Kalax.0503s0006, Kalax.0468s0034, Kalax.0245s0008, Kalax.0054s0093, Kalax.0089s0074, Kalax.0054s0014, Kalax.0108s0050, Kalax.0006s0089, Kalax.0051s0048, Kalax.0574s0016, Kalax.0499s0018, Kalax.0015s0014, Kalax.0925s0011, Kalax.0632s0018, Kalax.0073s0013, Kalax.1304s0009, Kalax.0037s0134, Kalax.0814s0012, Kalax.0116s0015, Kalax.0418s0032, Kalax.0841s0001, Kalax.0022s0101, Kalax.0175s0016, Kalax.0470s0035, Kalax.0537s0001, Kalax.0046s0097, Kalax.0296s0044, Kalax.0503s0015, Kalax.0038s0077, Kalax.0056s0030, Kalax.0056s0160, Kalax.0618s0011, Kalax.0009s0270, Kalax.0358s0022, Kalax.0604s0012, Kalax.0397s0009, Kalax.0108s0058, Kalax.0097s0077, Kalax.0196s0047, Kalax.0068s0077, Kalax.0285s0031, Kalax.0770s0002, Kalax.0252s0012, Kalax.0982s0004, Kalax.0071s0014

Identifier: PWY-5147
Synonyms: stearoyl-ACP desaturation pathway
Pathway class: Oleate Biosynthesis
Part of: superpathway of fatty acid biosynthesis II (plant)
Linked pathways: a stearoyl-[acp] -> stearate biosynthesis II (bacteria and plants)
Evidence in the reference record: computational

Summary (from the reference record of this pathway):
In most plants, the primary products of the fatty acid biosynthesis pathway (fatty acid elongation -- saturated) are palmitoyl-ACP (16:0-ACP) and stearoyl-ACP (18:0-ACP) which give rise to the two commonly found saturated fatty acids palmitate (16:0) and stearate (18:0) respectively. In addition to saturated fatty acids, plants also produce a large amount of unsaturated fatty acids such as 16:1, 16:2, 16:3, 18:1, 18:2, and 18:3. Stearoyl-ACP desaturase (a delta9 desaturase) is ubiquitous to plants. It introduces the first double bond to stearoyl-ACP in generating oleoyl-ACP (18:1-ACP) which gives rise to oleate (18:1), the most common mono-unsaturated fatty acid. After free oleate and palmitate have been incorporated into lipids, additional double bounds are inserted to give rise to 16:1, 16:2, 16:3, 18:2, and 18:3 unsaturated fatty acids (glycolipid desaturation, phospholipid desaturation).
